AMP biosynthesis via salvage pathway in Amycolatopsis vastitatis

Class: Purine metabolism. Proteins placed by automatic annotation (unreviewed entries).

Sub-pathway: AMP from ADP
Step 1 of 1: adenylate kinase (EC 2.7.4.3). Genes: adk (CF165_19735, A0A229T6Q8)
  AMP + ATP = 2 ADP [RHEA:12973]

Sub-pathway: AMP from adenine
Step 1 of 1: adenine phosphoribosyltransferase (EC 2.4.2.7). Genes: apt (CF165_06245, A0A229TGP9)
  AMP + diphosphate = 5-phospho-alpha-D-ribose 1-diphosphate + adenine [RHEA:16609]
